Organism: Coffea canephora
Source: MapMan bin assignment (PLAZA 5.0)

Genes assigned to this bin (2):
- Cc09_g08080
- Cc11_g10260

MapMan bin: Lipid metabolism > sphingolipid biosynthesis > sphingosine transfer protein
Identifier: 5.4.7
Parent bin: Lipid metabolism > sphingolipid biosynthesis
